Atrazine degradation - Azospirillum sp. TSH100
KEGG pathway azs00791
Organism: Azospirillum sp. TSH100 (Prokaryotes > Bacteria > Alphaproteobacteria > Azospirillum)
The steps and any description are KEGG's general ones. This genome's genes are matched to them by orthology.
Class: Metabolism > Xenobiotics biodegradation and metabolism

Reactions
* Urea => CO2. Urea + H2O <=> CO2 + 2 Ammonia (R00131, EC 3.5.1.5). Catalysed by urease subunit alpha: ureC (E6C72_00890); urease subunit beta: E6C72_00895; urease subunit gamma: E6C72_00900.
* Urea-1-carboxylate => CO2. Urea-1-carboxylate + H2O <=> 2 CO2 + 2 Ammonia (R00005, EC 3.5.1.54). Catalysed by allophanate hydrolase: atzF (E6C72_15840), atzF (E6C72_24400).
* Urea => HCO3-. Urea + 2 H2O <=> HCO3- + 2 Ammonia (R13420, EC 3.5.1.5). Catalysed by urease subunit alpha: ureC; urease subunit beta: E6C72_00895; urease subunit gamma: E6C72_00900.
* 1-Carboxybiuret => Urea-1,3-dicarboxylate. 1-Carboxybiuret + H2O <=> Urea-1,3-dicarboxylate + Ammonia (R12333, EC 3.5.1.131). Catalysed by 1-carboxybiuret hydrolase: E6C72_15835.
* Biuret => Urea-1-carboxylate. Biuret + H2O <=> Urea-1-carboxylate + Ammonia (R05563, EC 3.5.1.84). Catalysed by biuret amidohydrolase: E6C72_15790, E6C72_15800.
